MapMan bin: Cytoskeleton organisation > microtubular network > microtubule Tubulin heterodimer formation > gamma-Tubulin Ring Complex (gamma-TuRC) > component GCP3
Species: Triticum aestivum
Database: MapMan bin assignment (PLAZA 5.0)
Identifier: 20.1.2.1.3
Parent bin: Cytoskeleton organisation > microtubular network > microtubule Tubulin heterodimer formation > gamma-Tubulin Ring Complex (gamma-TuRC)

Genes assigned to this bin (6):
LOC123121662, LOC123112152, LOC123136225, LOC123103918, LOC123132195, LOC123143729
